Organism: Tindallia californiensis. Proteins placed by automatic annotation (unreviewed entries).

Member: thymidylate synthase (FAD) (EC 2.1.1.148). Genes: thyX (SAMN05192546_1145, A0A1H3R8Z4)
  dUMP + (6R)-5,10-methylene-5,6,7,8-tetrahydrofolate + NADPH + H(+) = dTMP + (6S)-5,6,7,8-tetrahydrofolate + NADP(+) [RHEA:29043]

Pathway: dTTP biosynthesis (pyrimidine metabolism) in Tindallia californiensis.
